Organism: Sagittula stellata E-37. Proteins placed by automatic annotation (unreviewed entries).

Sub-pathway: betaine aldehyde from choline (cytochrome c reductase route)
Step 1 of 1: choline dehydrogenase (EC 1.1.99.1). Genes: SSE37_23944 (A3K0N4)
  choline + A = betaine aldehyde + AH2 [RHEA:17433]

Not placed at a step:
Other members. Genes: betI (SSE37_23939, A3K0N3)

Pathway: betaine biosynthesis via choline pathway (amine and polyamine biosynthesis) in Sagittula stellata E-37.
